Organism: Gilvimarinus DA14, genome GCF_024204685.1 (Gammaproteobacteria); 7 of 37 orthologous groups of one pathway present.

- FlgN, Flagellar biosynthesis/type III secretory pathway chaperone FlgN (COG3418): NHM04_RS03200 (WP_254265611.1, 158 aa)
- MltE, Lytic murein transglycosylase or regulatory protein (may contain LysM/invasin domain), includes type III secretion system proteins IagB/IpgF/YsaH (COG0741): NHM04_RS00490 (WP_254266662.1, 168 aa), NHM04_RS01940 (WP_254265370.1, 521 aa), NHM04_RS03885 (WP_254265735.1, 639 aa)
- SctL, Flagellar biosynthesis/Type III secretion system stator protein FliH/YscL/OrgB/HrpE, SctL family (COG1317): NHM04_RS03055 (WP_254265582.1, 292 aa)
- SctN, Flagellar biosynthesis/Type III secretion system ATPase FliI/YscN/InvC/EscN, SctN family (COG1157): NHM04_RS03050 (WP_254265581.1, 469 aa)
- SctQ, Flagellar biosynthesis/Type III secretion system protein FliN/YscQ/SpaO/HrcQ, SctQ family (COG1886): NHM04_RS03010 (WP_254265573.1, 149 aa)
- YlqH, Type III secretion system substrate exporter, FlhB-like (COG2257): NHM04_RS02555 (WP_254265489.1, 93 aa)
- YopM, Type III secretion system effector YopM, contains leucine-rich repeats (COG4886): NHM04_RS04475 (WP_254265846.1, 166 aa)
Not found in this genome: LcrH (COG6021), LcrQ (COG6030), SctA (COG6009), SctB (COG6010), SctD (COG6011), SctE (COG5613), SctF (COG6012), SctG (COG3126), SctI (COG6013), SctJ (COG4669), SctK (COG6014), SctO (COG6015), SctP (COG6016), SctR (COG4790), SctS (COG4794), SctT (COG4791), SctU (COG4792), SctV (COG4789), SctW (COG6017), SycN (COG6023), TyeA (COG6024), YopE (COG6025), YopH (COG5599), YopP (COG6026), YopR (COG6028), YopT (COG6029), YscB (COG6020), YscE (COG6019), YscG (COG6018), YscX (COG6022)

Pathway or system: Type III secretion system.
